Betaine biosynthesis via choline pathway in Caballeronia choica

Class: Amine and polyamine biosynthesis. Proteins placed by automatic annotation (unreviewed entries).

Sub-pathway: betaine aldehyde from choline (cytochrome c reductase route)
Step 1 of 1: choline dehydrogenase (EC 1.1.99.1). Genes: AWB68_02713 (A0A158IHU9)
  choline + A = betaine aldehyde + AH2 [RHEA:17433]

Sub-pathway: betaine from betaine aldehyde
Step 1 of 1: betaine-aldehyde dehydrogenase (EC 1.2.1.8); choline dehydrogenase (EC 1.1.99.1). Genes: betA (AWB68_07134, A0A158KTG9)
  betaine aldehyde + NAD(+) + H2O = glycine betaine + NADH + 2 H(+) [RHEA:15305]
  choline + A = betaine aldehyde + AH2 [RHEA:17433]
Step 1 of 1: betaine-aldehyde dehydrogenase (EC 1.2.1.8). Genes: betB (AWB68_07133, A0A158KUA6)
  betaine aldehyde + NAD(+) + H2O = glycine betaine + NADH + 2 H(+) [RHEA:15305]
  betaine aldehyde + NADP(+) + H2O = glycine betaine + NADPH + 2 H(+) [RHEA:30067]

Not placed at a step:
Other members. Genes: betI (AWB68_07132, A0A158KTT2)
